Organism: Pandoraea morbifera. Proteins placed by automatic annotation (unreviewed entries).

Sub-pathway: AMP from IMP
Step 1 of 2: adenylosuccinate synthase (EC 6.3.4.4). Genes: purA (PMO31116_00222, A0A5E4RJL0), purA (PMO31116_01118, A0A5E4T2A0), purA (PMO31116_04381, A0A5E4YCJ4)
  IMP + L-aspartate + GTP = N(6)-(1,2-dicarboxyethyl)-AMP + GDP + phosphate + 2 H(+) [RHEA:15753]
Step 2 of 2: adenylosuccinate lyase (EC 4.3.2.2). Genes: PMO31116_00787 (A0A5E4SGX5)
  N(6)-(1,2-dicarboxyethyl)-AMP = fumarate + AMP [RHEA:16853]
  (2S)-2-[5-amino-1-(5-phospho-beta-D-ribosyl)imidazole-4-carboxamido]succinate = 5-amino-1-(5-phospho-beta-D-ribosyl)imidazole-4-carboxamide + fumarate [RHEA:23920]

Pathway: AMP biosynthesis via de novo pathway (purine metabolism) in Pandoraea morbifera.
